Pathway: Glycosphingolipid biosynthesis - globo and isoglobo series - Strongylocentrotus purpuratus (purple sea urchin)
KEGG pathway spu00603
Organism: Strongylocentrotus purpuratus (purple sea urchin) (Eukaryotes > Animals > other Deuterostomes > Echinoderms)
Projected from a reference pathway through KEGG orthologs, so not all of it need apply to this organism.
Class: Metabolism > Glycan biosynthesis and metabolism

## Reactions
- Globotriaosylceramide => Globoside. UDP-N-acetyl-D-galactosamine + Globotriaosylceramide <=> UDP + Globoside (R05962, EC 2.4.1.79). Catalysed by galactosylgalactosylglucosylceramide beta-D-acetylgalactosaminyltransferase: 115927124, 765098.
- iGb3-Cer => iGb4-Cer. UDP-N-acetyl-D-galactosamine + iGb3-Cer <=> UDP + iGb4-Cer (R11321, EC 2.4.1.79). Catalysed by galactosylgalactosylglucosylceramide beta-D-acetylgalactosaminyltransferase: 115927124, 765098.
- Globoside => Globotriaosylceramide. H2O + Globoside <=> N-Acetyl-D-galactosamine + Globotriaosylceramide (R05963, EC 3.2.1.52). Catalysed by hexosaminidase: 594823.
- Galactosylgloboside => Monosialylgalactosylgloboside. CMP-N-acetylneuraminate + Galactosylgloboside <=> CMP + Monosialylgalactosylgloboside (R05967, EC 2.4.3.2). Catalysed by beta-galactoside alpha-2,3-sialyltransferase (sialyltransferase 4B): st (590209).
- Forssman antigen => Globoside. H2O + Forssman antigen <=> N-Acetyl-D-galactosamine + Globoside (R05966, EC 3.2.1.49). Catalysed by alpha-N-acetylgalactosaminidase: 581755, naga (587840).
- IV4-alpha-Gal-Gb4Cer => NORint. UDP-N-acetyl-D-galactosamine + IV4-alpha-Gal-Gb4Cer <=> UDP + NORint (R11379, EC 2.4.1.79). Catalysed by galactosylgalactosylglucosylceramide beta-D-acetylgalactosaminyltransferase: 115927124, 765098.

## Compounds on the reference map, across all species
Lactosylceramide; Globotriaosylceramide; Globoside; Forssman antigen; IV3GalNAcb-Gb4Cer; Galactosylgloboside; Monosialylgalactosylgloboside; Globo-H; V3(NeuAc)2-Gb5Cer; (Gal)3 (GalNAc)1 (Glc)1 (Neu5Ac)2 (Cer)1; (Gal)3 (GalNAc)1 (Glc)1 (GlcNAc)1 (Cer)1; (Gal)4 (GalNAc)1 (Glc)1 (GlcNAc)1 (Cer)1; (Gal)4 (GalNAc)1 (Glc)1 (GlcNAc)1 (LFuc)1 (Cer)1; GalGb3Cer; (Gal)4 (Glc)1 (Cer)1; (Gal)5 (Glc)1 (Cer)1; Disialosylglobopentaosylceramide; iGb4-Cer; iGb3-Cer; Globo-A; (Gal)2 (GalNAc)2 (Glc)1 (Cer)1; IV4-alpha-Gal-Gb4Cer; NORint; NOR2 antigen; Globo-B

## Related pathways
- Sphingolipid metabolism
